Gluconeogenesis in Lodderomyces orthopsilosis Co 90-125

Class: Carbohydrate biosynthesis. Proteins placed by automatic annotation (unreviewed entries).

Member: triose-phosphate isomerase (EC 5.3.1.1). Genes: CORT_0C01170 (H8X2E7)
  D-glyceraldehyde 3-phosphate = dihydroxyacetone phosphate [RHEA:18585]
Member: phosphoenolpyruvate carboxykinase (ATP) (EC 4.1.1.49). Genes: CORT_0A00610 (H8WVH9)
  oxaloacetate + ATP = phosphoenolpyruvate + ADP + CO2 [RHEA:18617]
Member: pyruvate carboxylase (EC 6.4.1.1). Genes: CORT_0E02140 (H8X7L6)
  hydrogencarbonate + pyruvate + ATP = oxaloacetate + ADP + phosphate + H(+) [RHEA:20844]
